L-cysteine biosynthesis in Psilopogon haemacephalus

Class: Amino-acid biosynthesis. Proteins placed by automatic annotation (unreviewed entries).

Sub-pathway: L-cysteine from L-homocysteine and L-serine
Step 2 of 2: cystathionine gamma-lyase (EC 4.4.1.1); homocysteine desulfhydrase (EC 4.4.1.2). Genes: Cth (PSIHAE_R09994, A0A7K9BXG2)
  L,L-cystathionine + H2O = 2-oxobutanoate + L-cysteine + NH4(+) [RHEA:14005]
  L-homocysteine + H2O = 2-oxobutanoate + hydrogen sulfide + NH4(+) + H(+) [RHEA:14501]
  L-cysteine + H2O = hydrogen sulfide + pyruvate + NH4(+) + H(+) [RHEA:24931]
  L-homoserine = 2-oxobutanoate + NH4(+) [RHEA:24923]
  L-selenocystathionine + H2O = L-selenocysteine + 2-oxobutanoate + NH4(+) [RHEA:31151]
